A KEGG organism pathway
Organism: Spiribacter roseus (Prokaryotes > Bacteria > other Gammaproteobacteria > Spiribacter)
Genes are placed on KEGG's reference pathway by orthology. The organism may not use every step.

Interactions and regulation (reference wiring, genes placed by orthology)
* Key: -> activation, -| inhibition, => induced expression, =| repressed expression, --- binding, -+- dissociation, ..> indirect effect, -/- lost interaction, ... state change.
* BBH56_07045 [ptsH] -> BBH56_07040 [manXa] (phosphorylation)
* BBH56_07040 [manXa] is linked to D-Mannose 6-phosphate (relation type not given)
* D-Mannose is linked to BBH56_07040 [manXa] (relation type not given)
* Nitrogen is linked to BBH56_07025 [ptsN] (relation type not given)

Genes
* BBH56_07045: hypothetical protein [K02784]
* BBH56_07040: hypothetical protein [K02793; EC 2.7.1.191]
* BBH56_07835: phosphoenolpyruvate--protein phosphotransferase [K08484; EC 2.7.3.9]
* BBH56_07025: PTS sugar transporter subunit IIA [K02806; EC 2.7.1.-]

Name of this pathway: Phosphotransferase system (PTS) - Spiribacter roseus
KEGG pathway sros02060
Class: Environmental Information Processing > Membrane transport
